Organism: Thiopseudomonas denitrificans. Proteins placed by automatic annotation (unreviewed entries).

Sub-pathway: D-ribose 5-phosphate from D-ribulose 5-phosphate (non-oxidative stage)
Step 1 of 1: ribose-5-phosphate isomerase (EC 5.3.1.6). Genes: rpiA (DFQ45_106124, A0A4V3D4X2)
  aldehydo-D-ribose 5-phosphate = D-ribulose 5-phosphate [RHEA:14657]

Sub-pathway: D-glyceraldehyde 3-phosphate and beta-D-fructose 6-phosphate from D-ribose 5-phosphate and D-xylulose 5-phosphate (non-oxidative stage)
Step 2 of 3: transaldolase (EC 2.2.1.2). Genes: tal (DFQ45_10170, A0A4R6U0S7)
  D-sedoheptulose 7-phosphate + D-glyceraldehyde 3-phosphate = D-erythrose 4-phosphate + beta-D-fructose 6-phosphate [RHEA:17053]

Pathway: pentose phosphate pathway (carbohydrate degradation) in Thiopseudomonas denitrificans.
